Lysine biosynthesis in Thermoleptolyngbya sichuanensis A183

Genome GCF_013177315.1 (Cyanobacteriota); 9 of 12 orthologous groups present.

- MetL1, Aspartate kinase (COG0527; EC 2.7.2.4): HPC62_RS05680 (WP_172354143.1, 604 aa)
- Asd, Aspartate-semialdehyde dehydrogenase (COG0136; EC 1.2.1.11): HPC62_RS08260 (WP_172358840.1, 350 aa)
- DapA, 4-hydroxy-tetrahydrodipicolinate synthase (COG0329; EC 4.3.3.7): HPC62_RS08255 (WP_172354752.1, 297 aa)
- DapB, 4-hydroxy-tetrahydrodipicolinate reductase (COG0289; EC 1.17.1.8): HPC62_RS21905 (WP_225906799.1, 279 aa)
- AbgB, N-acetyldiaminopimelate deacetylase (COG1473; EC 3.5.1.47): HPC62_RS02200 (WP_172353558.1, 412 aa), HPC62_RS21295 (WP_172358421.1, 391 aa)
- DapF, Diaminopimelate epimerase (COG0253; EC 5.1.1.7): HPC62_RS22190 (WP_172358561.1, 282 aa)
- LysA, Diaminopimelate decarboxylase (COG0019; EC 4.1.1.20): HPC62_RS10430 (WP_172355435.1, 474 aa), HPC62_RS13805 (WP_172356572.1, 464 aa)
- ARO8, 2-aminoadipate aminotransferase (COG1167; EC 2.6.1.39): HPC62_RS20630 (WP_172358312.1, 483 aa)
- LysX, LysW-2-aminoadipate ligase (COG0189; EC 6.3.2.43): HPC62_RS01120 (WP_172353378.1, 324 aa)
Not found in this genome: DapD (COG2171), Lys2b (COG3320), Saccharopine reductase (COG1748)
